inositol diphosphates biosynthesis

Organism: Zea mays Ki11
Source: MaizeGDB_E2P2_Ki11 E2P2 pathway table (computationally predicted pathway/genome database)

Identifier: PWY-6369
Synonyms: diphosphorylated inositol polyphosphates biosynthesis; inositol pyrophosphates biosynthesis
Pathway class: Cyclitol Biosynthesis
Evidence in the reference record: computational

Summary (from the reference record of this pathway):
In the early 1990s, two groups working independently discovered a novel subgroup of the inositol phosphate signaling family in which diphosphate groups are added to D-myo-inositol 1,3,4,5,6-pentakisphosphate and 1D-myo-inositol 1,2,3,4,5,6-hexakisphosphate [PMID 8440693, 8382679], forming compounds that are now known as "inositol pyrophosphates" or "diphosphoinositol polyphosphates" [PMID 16429326]. These molecules have been reported to be involved in the regulation of vesicle trafficking [PMID 12391334], transcription [PMID 12828642], chemotaxis [PMID 13678580], telomere maintenance [PMID 15561716, 15665079], apoptosis [PMID 15533939, 11337497], and DNA repair [PMID 11851397], and to mediate environmental stress responses [PMID 11956213, 15316027, 15342793, 15936174].

The concentration of the molecules appear to be tightly regulated with an extremely rapid turnover [PMID 19326391]. By inhibiting the enzymes that remove the pyrophosphate groups (encoded by NUDT3, NUDT4, NUDT10 and NUDT11) it was possible to calculate that their cellular pools were normally turning over at least 10 times every 40 min [PMID 8343137].

The pathway that leads to the biosynthesis of inositol pyrophosphates has been illucidated. Two main classes of enzymes are involved in yeast and mammals: 5-kinases (encoded in mammals by IP6K1, IP6K2 and IP6K3, and in yeast by KcsI) [PMID 10574768, 11502751] and 1/3 kinases (encoded in mammals by PPIP5K1 and PPIP5K2 and in yeast by Vip1) [PMID 17412958, 18981179].

All of these enzymes can phosphorylate 1D-myo-inositol 1,2,3,4,5,6-hexakisphosphate, generating either 1D-myoinositol 5-diphosphate 1,2,3,4,6-pentakisphosphate (in the case of IP6K) or a mixture of 1D-myo-inositol 1-diphosphate 2,3,4,5,6-pentakisphosphate and 1D-myo-inositol 3-diphosphate 1,2,4,5,6-pentakisphosphate (in the case of PPIP5K). These compounds, which contain a single pyrophosphate, are also known simply as InsP7. In addition, each enzyme class can continue to phosphorylate the product of the other enzyme class, resulting in a mixture of 1D-myo-inositol 1,5-bis(diphosphate) 2,3,4,6-tetrakisphosphate and 3,5-bisdiphosphoinositol-1D-myo-inositol 2,3,4,6-tetrakisphosphate, also known as InsP8 [PMID 18981179].

Another inositol pyrophosphate that is found in cells is a diphospho-1D-myo-inositol tetrakisphosphate, whose exact stereomeric structure has not been defined yet. This compound is synthesized from D-myo-inositol 1,3,4,5,6-pentakisphosphate by the three IP6K [PMID 10827188], as well as the inositol 1,3,4,6-tetrakisphosphate 5-kinase (IPMK) [PMID 11226235].

Reactions in order:
1. ATP + D-myo-inositol 1,3,4,5,6-pentakisphosphate => a diphospho-1D-myo-inositol tetrakisphosphate + ADP (EC 2.7.1; RXN-4941)
   no enzyme is linked to this step in the database
2. ATP + D-myo-inositol 1,3,4,5,6-pentakisphosphate => ADP + phytate + H+ (EC 2.7.1.158; RXN-7163)
   enzyme: inositol-pentakisphosphate 2-kinase, encoded by Zm00030ab067280, Zm00030ab436820
3. ATP + phytate => ADP + 1D-myoinositol 5-diphosphate 1,2,3,4,6-pentakisphosphate (EC 2.7.4.21; 2.7.1.152-RXN)
   enzyme: inositol-hexakisphosphate 5-kinase, encoded by Zm00030ab053560, Zm00030ab151450
4. ATP + phytate => ADP + 1D-myo-inositol 1-diphosphate 2,3,4,5,6-pentakisphosphate (EC 2.7.4.24; RXN-10972)
   no enzyme is linked to this step in the database
   follows step 2
5. 1D-myo-inositol 1-diphosphate 2,3,4,5,6-pentakisphosphate + ATP => 1D-myo-inositol 1,5-bis(diphosphate) 2,3,4,6-tetrakisphosphate + ADP (EC 2.7.4.21, 2.7.4.24; RXN-10974)
   no enzyme is linked to this step in the database
6. ATP + phytate + H+ => ADP + 1D-myo-inositol 3-diphosphate 1,2,4,5,6-pentakisphosphate (EC 2.7.4; RXN-10971)
   no enzyme is linked to this step in the database
   follows step 2
7. 1D-myo-inositol 3-diphosphate 1,2,4,5,6-pentakisphosphate + ATP => 3,5-bisdiphosphoinositol-1D-myo-inositol 2,3,4,6-tetrakisphosphate + ADP + H+ (EC 2.7.4.24; RXN-10973)
   no enzyme is linked to this step in the database
8. 1D-myoinositol 5-diphosphate 1,2,3,4,6-pentakisphosphate + ATP => 1D-myo-inositol 1,5-bis(diphosphate) 2,3,4,6-tetrakisphosphate + ADP (EC 2.7.4.24; 2.7.4.24-RXN)
   enzyme: diphosphoinositol-pentakisphosphate 1-kinase, encoded by Zm00030ab053560, Zm00030ab151450
   follows step 3

Genes (4): Zm00030ab067280, Zm00030ab436820, Zm00030ab053560, Zm00030ab151450
